A KEGG organism pathway
Organism: Kovacikia minuta (Prokaryotes > Bacteria > Cyanobacteriota > Kovacikia)
Genes are placed on KEGG's reference pathway by orthology. The organism may not use every step.

## Interactions and regulation (reference wiring, genes placed by orthology)
- Sulfate/Thiosulfate is linked to the complex of K9N68_09135 [cysA]/K9N68_34735 [cysA] + cysW (relation type not given).
- Orthophosphate is linked to the complex of pstB + pstA + pstC + pstS group (pstS, K9N68_20255 [pstS], K9N68_28185 [pstS], K9N68_36130 [pstS]) (relation type not given).
- HCO3- is linked to the complex of K9N68_19410 [cmpD]/K9N68_27140 [cmpD] + K9N68_19405 [cmpC] + ntrB + K9N68_19395 [cmpA] (relation type not given).
- Nitrate/Nitrite/Cyanate is linked to the complex of K9N68_03540 [nrtC]/K9N68_27135 [nrtC] + ntrB (relation type not given).
- Orthophosphoric monoester is linked to phnD (relation type not given).
- Lipopolysaccharide is linked to the complex of K9N68_05125 [wzt]/K9N68_23840 [wzt]/K9N68_31490 [wzt] + K9N68_05160 [wzm]/K9N68_23835 [wzm] (relation type not given).
- Alkanesulfonate is linked to K9N68_37830 [ssuA] (relation type not given).
- Spermidine/Putrescine is linked to the complex of K9N68_20745 [potA] + K9N68_20735 [potB] + K9N68_20730 [potC] + K9N68_20740 [potD] (relation type not given).
- Fe3+ is linked to the complex of K9N68_26700 [afuC] + K9N68_23210 [afuA] (relation type not given).
- Molybdate is linked to modA (relation type not given).
- L-Arginine/L-Lysine/L-Histidine is linked to the complex of K9N68_12695 [artQ] + K9N68_12700 [artR] (relation type not given).
- Lipopolysaccharide is linked to the complex of lptB + K9N68_11320 [lptG] (relation type not given).
- Maltose/Maltodextrin is linked to K9N68_03235 [msmX]/K9N68_15160 [msmX]/K9N68_21220 [msmX] (relation type not given).
- Betaine/Choline/L-Proline is linked to the complex of K9N68_22720 [opuA] + K9N68_22695 [opuBD] + K9N68_22685 [opuC] (relation type not given).
- Galactose oligosaccharide/Cyclomaltodextrin/Maltodextrin is linked to K9N68_03235 [msmX]/K9N68_15160 [msmX]/K9N68_21220 [msmX] (relation type not given).
- L-Valine/L-Leucine/L-Isoleucine is linked to the complex of K9N68_29475 [livG] + K9N68_29465 [livM] + K9N68_08635 [livH] + K9N68_26465 [livK]/K9N68_26470 [livK] (relation type not given).
- Melibiose/Raffinose/Isomaltotriose is linked to K9N68_03235 [msmX]/K9N68_15160 [msmX]/K9N68_21220 [msmX] (relation type not given).
- Mannitol/D-Sorbitol is linked to K9N68_03235 [msmX]/K9N68_15160 [msmX]/K9N68_21220 [msmX] (relation type not given).
- Glycine/L-Alanine/L-Glutamine is linked to the complex of K9N68_05570 [natA] + K9N68_31520 [natD] + K9N68_18140 [natB] (relation type not given).
- Urea is linked to the complex of urtE + urtD + urtC + urtA (relation type not given).
- Sucrose/Maltose/alpha,alpha-Trehalose is linked to K9N68_03235 [msmX]/K9N68_15160 [msmX]/K9N68_21220 [msmX] (relation type not given).
- alpha,alpha-Trehalose/Maltose is linked to the complex of K9N68_15170 [thuG] + K9N68_15175 [thuF] + K9N68_15180 [thuE] (relation type not given).
- Cellobiose is linked to K9N68_03235 [msmX]/K9N68_15160 [msmX]/K9N68_21220 [msmX] (relation type not given).
- Chitobiose is linked to the complex of K9N68_01135 [chiG] + K9N68_33235 [chiF] + K9N68_03260 [chiE] (relation type not given).
- alpha-1,5-L-Arabinobiose/alpha-1,5-L-Arabinotriose/alpha-1,5-L-Arabinotetraose is linked to K9N68_03235 [msmX]/K9N68_15160 [msmX]/K9N68_21220 [msmX] (relation type not given).
- Chitobiose is linked to K9N68_03235 [msmX]/K9N68_15160 [msmX]/K9N68_21220 [msmX] (relation type not given).
- Phospholipid is linked to the complex of K9N68_18425 [mlaF]/K9N68_35410 [mlaF] + K9N68_08340 [mlaE] + K9N68_18430 [mlaD]/K9N68_35405 [mlaD] (relation type not given).
- Manganese is linked to the complex of K9N68_02395 [mntA] + K9N68_02400 [mntB] + K9N68_02390 [mntC] (relation type not given).
- D-Glucose/D-Mannose is linked to K9N68_03235 [msmX]/K9N68_15160 [msmX]/K9N68_21220 [msmX] (relation type not given).
- Adenosine/Inosine/Uridine is linked to the complex of K9N68_07955 [bmpA] group (K9N68_07955 [bmpA], K9N68_15090 [bmpA], K9N68_18160 [bmpA], K9N68_24140 [bmpA], K9N68_31805 [bmpA], K9N68_32170 [bmpA]) + K9N68_08275 [nupC] group (K9N68_08275 [nupC], K9N68_21335 [nupC], K9N68_21535 [nupC], K9N68_26865 [nupC]) + K9N68_15080 [nupA] group (K9N68_15080 [nupA], K9N68_18155 [nupA], K9N68_21340 [nupA], K9N68_24135 [nupA]) + K9N68_18145 [nupB] group (K9N68_18145 [nupB], K9N68_21330 [nupB], K9N68_21545 [nupB], K9N68_26875 [nupB], K9N68_39190 [nupB]) (relation type not given).
- Zinc cation is linked to the complex of K9N68_08130 [znuC] + K9N68_08135 [znuB] + K9N68_08125 [znuA] (relation type not given).
- D-Xylose is linked to the complex of K9N68_29695 [xylG] + K9N68_29700 [xylH] + K9N68_29690 [xylF] (relation type not given).
- AI-2/D-Ribose/D-Xylose is linked to the complex of K9N68_25595 [rbsA] + K9N68_25590 [rbsC] + K9N68_25600 [rbsB] (relation type not given).
- Cobalt ion is linked to the complex of cbiQ + cbiM + K9N68_06380 [cbiO] + K9N68_06390 [cbiN] (relation type not given).
- Nickel is linked to the complex of cbiQ + cbiM + K9N68_06380 [cbiO] (relation type not given).
- Biotin is linked to K9N68_09975 [bioY] (relation type not given).
- Biotin is linked to the complex of K9N68_08545 [ecfT]/K9N68_17335 [ecfT] + K9N68_02410 [ecfA1] + K9N68_09975 [bioY] + K9N68_07240 [ecfA2] (relation type not given).

## Genes
- K9N68_30735: sulfate ABC transporter substrate-binding protein [K23163]
- K9N68_34775: sulfate ABC transporter substrate-binding protein [K23163]
- cysW (K9N68_34765): sulfate ABC transporter permease subunit CysW [K02047]
- K9N68_09135: TOBE-like domain-containing protein [K02045; EC 7.3.2.3]
- K9N68_34735: TOBE-like domain-containing protein [K02045; EC 7.3.2.3]
- ntrB (K9N68_03530): nitrate ABC transporter permease [K15577]
- K9N68_03540: nitrate ABC transporter ATP-binding protein [K15578; EC 7.3.2.4]
- K9N68_27135: nitrate ABC transporter ATP-binding protein [K15578; EC 7.3.2.4]
- K9N68_19395: ABC transporter substrate-binding protein [K11950]
- ntrB (K9N68_19400): nitrate ABC transporter permease [K11951]
- K9N68_19405: nitrate ABC transporter ATP-binding protein [K11952; EC 7.3.2.-]
- K9N68_19410: nitrate ABC transporter ATP-binding protein [K11953; EC 7.3.2.-]
- K9N68_27140: nitrate ABC transporter ATP-binding protein [K11953; EC 7.3.2.-]
- K9N68_37830: ABC transporter substrate-binding protein [K15553]
- modA (K9N68_13185): molybdate ABC transporter substrate-binding protein [K02020]
- K9N68_23210: Fe(3+) ABC transporter substrate-binding protein [K02012]
- K9N68_26700: ABC transporter ATP-binding protein [K02010; EC 7.2.2.7]
- K9N68_20740: extracellular solute-binding protein [K11069]
- K9N68_20730: ABC transporter permease [K11070]
- K9N68_20735: ABC transporter permease [K11071]
- K9N68_20745: ABC transporter ATP-binding protein [K11072; EC 7.6.2.11]
- K9N68_22685: ABC transporter substrate-binding protein [K05845]
- K9N68_22695: ABC transporter permease [K05846]
- K9N68_22720: ATP-binding cassette domain-containing protein [K05847; EC 7.6.2.9]
- K9N68_03235: ATP-binding cassette domain-containing protein [K10112; EC 7.5.2.-]
- K9N68_15160: ABC transporter ATP-binding protein [K10112; EC 7.5.2.-]
- K9N68_21220: ABC transporter ATP-binding protein [K10112; EC 7.5.2.-]
- K9N68_15180: ABC transporter substrate-binding protein [K10236]
- K9N68_15175: sugar ABC transporter permease [K10237]
- K9N68_15170: carbohydrate ABC transporter permease [K10238]
- K9N68_03260: sugar ABC transporter substrate-binding protein [K17244]
- K9N68_33235: sugar ABC transporter permease [K17245]
- K9N68_01135: carbohydrate ABC transporter permease [K17246]
- K9N68_18430: MlaD family protein [K02067]
- K9N68_35405: MlaD family protein [K02067]
- K9N68_08340: MlaE family lipid ABC transporter permease subunit [K02066]
- K9N68_18425: ABC transporter ATP-binding protein [K02065]
- K9N68_35410: ABC transporter ATP-binding protein [K02065]
- K9N68_07955: BMP family ABC transporter substrate-binding protein [K07335]
- K9N68_15090: BMP family ABC transporter substrate-binding protein [K07335]
- K9N68_18160: BMP family protein [K07335]
- K9N68_24140: BMP family protein [K07335]
- K9N68_31805: BMP family ABC transporter substrate-binding protein [K07335]
- K9N68_32170: BMP family protein [K07335]
- K9N68_18145: ABC transporter permease [K23535]
- K9N68_21330: ABC transporter permease [K23535]
- K9N68_21545: ABC transporter permease [K23535]
- K9N68_26875: ABC transporter permease [K23535]
- K9N68_39190: hypothetical protein [K23535]
- K9N68_08275: ABC transporter permease [K23536]
- K9N68_21335: ABC transporter permease [K23536]
- K9N68_21535: ABC transporter permease [K23536]
- K9N68_26865: ABC transporter permease [K23536]
- K9N68_15080: ATP-binding cassette domain-containing protein [K23537]
- K9N68_18155: ABC transporter ATP-binding protein [K23537]
- K9N68_21340: ABC transporter ATP-binding protein [K23537]
- K9N68_24135: ABC transporter ATP-binding protein [K23537]
- K9N68_25600: ABC transporter substrate-binding protein [K10439]
- K9N68_25590: ribose ABC transporter permease [K10440]
- K9N68_25595: sugar ABC transporter ATP-binding protein [K10441; EC 7.5.2.7]
- K9N68_29690: sugar ABC transporter substrate-binding protein [K10543]
- K9N68_29700: inner-membrane translocator [K10544]
- K9N68_29695: ATP-binding cassette domain-containing protein [K10545; EC 7.5.2.10]
- pstS (K9N68_04715): phosphate ABC transporter substrate-binding protein PstS [K02040]
- K9N68_20255: PstS family phosphate ABC transporter substrate-binding protein [K02040]
- K9N68_28185: substrate-binding domain-containing protein [K02040]
- pstS (K9N68_33650): phosphate ABC transporter substrate-binding protein PstS [K02040]
- K9N68_36130: PstS family phosphate ABC transporter substrate-binding protein [K02040]
- pstC (K9N68_04725): phosphate ABC transporter permease subunit PstC [K02037]
- pstC (K9N68_33645): phosphate ABC transporter permease subunit PstC [K02037]
- pstC (K9N68_36135): phosphate ABC transporter permease subunit PstC [K02037]
- pstA (K9N68_04730): phosphate ABC transporter permease PstA [K02038]
- pstA (K9N68_36140): phosphate ABC transporter permease PstA [K02038]
- pstB (K9N68_04735): phosphate ABC transporter ATP-binding protein PstB [K02036; EC 7.3.2.1]
- pstB (K9N68_33635): phosphate ABC transporter ATP-binding protein PstB [K02036; EC 7.3.2.1]
- phnD (K9N68_08040): phosphate/phosphite/phosphonate ABC transporter substrate-binding protein [K02044]
- K9N68_12695: ABC transporter substrate-binding protein/permease [K17077]
- K9N68_12700: amino acid ABC transporter ATP-binding protein [K23060; EC 7.4.2.1]
- K9N68_26465: ABC transporter substrate-binding protein [K01999]
- K9N68_26470: ABC transporter substrate-binding protein [K01999]
- K9N68_08635: branched-chain amino acid ABC transporter permease [K01997]
- K9N68_29465: branched-chain amino acid ABC transporter permease [K01998]
- K9N68_29475: ABC transporter ATP-binding protein [K01995]
- K9N68_18140: ABC transporter substrate-binding protein [K11954]
- K9N68_31520: branched-chain amino acid ABC transporter permease [K11956]
- K9N68_05570: ABC transporter ATP-binding protein [K11957]
- urtA (K9N68_32910): urea ABC transporter substrate-binding protein [K11959]
- urtC (K9N68_32920): urea ABC transporter permease subunit UrtC [K11961]
- urtD (K9N68_32925): urea ABC transporter ATP-binding protein UrtD [K11962]
- urtE (K9N68_32930): urea ABC transporter ATP-binding subunit UrtE [K11963]
- K9N68_02390: metal ABC transporter substrate-binding protein [K11601]
- K9N68_02400: metal ABC transporter permease [K11602]
- K9N68_02395: metal ABC transporter ATP-binding protein [K11603; EC 7.2.2.5]
- K9N68_08125: zinc ABC transporter substrate-binding protein [K09815]
- K9N68_08135: metal ABC transporter permease [K09816]
- K9N68_08130: metal ABC transporter ATP-binding protein [K09817; EC 7.2.2.20]
- K9N68_06390: PDGLE domain-containing protein [K02009]
- cbiM (K9N68_06395): cobalt transporter CbiM [K02007]
- cbiQ (K9N68_06385): cobalt ECF transporter T component CbiQ [K02008]
- K9N68_06380: ATP-binding cassette domain-containing protein [K02006]
- K9N68_09975: biotin transporter BioY [K03523]
- K9N68_08545: energy-coupling factor transporter transmembrane protein EcfT [K16785]
- K9N68_17335: energy-coupling factor transporter transmembrane protein EcfT [K16785]
- K9N68_02410: energy-coupling factor ABC transporter ATP-binding protein [K16786; EC 7.-.-.-]
- K9N68_07240: energy-coupling factor ABC transporter ATP-binding protein [K16787; EC 7.-.-.-]
- K9N68_05160: ABC transporter permease [K09690]
- K9N68_23835: ABC transporter permease [K09690]
- K9N68_05125: ABC transporter ATP-binding protein [K09691; EC 7.5.2.14]
- K9N68_23840: ABC transporter ATP-binding protein [K09691; EC 7.5.2.14]
- K9N68_31490: ABC transporter ATP-binding protein [K09691; EC 7.5.2.14]
- K9N68_11320: LptF/LptG family permease [K11720]
- lptB (K9N68_11315): LPS export ABC transporter ATP-binding protein [K06861; EC 7.5.2.5]
- K9N68_06200: ABC transporter permease [K09811]
- K9N68_08375: ABC transporter ATP-binding protein/permease [K18890]
- K9N68_28695: ABC transporter ATP-binding protein/permease [K18887]
- K9N68_18130: cyclic peptide export ABC transporter [K06160]
- K9N68_19105: cyclic peptide export ABC transporter [K06160]

This pathway is ABC transporters - Kovacikia minuta.
KEGG pathway kov02010
Class: Environmental Information Processing > Membrane transport
